Organism: Dyella solisilvae. Proteins placed by automatic annotation (unreviewed entries).

Sub-pathway: protoheme from protoporphyrin-IX
Step 1 of 1: protoporphyrin ferrochelatase (EC 4.98.1.1); coproporphyrin ferrochelatase (EC 4.99.1.9). Genes: hemH (DVT68_17915, A0A370K5E1)
  heme b + 2 H(+) = protoporphyrin IX + Fe(2+) [RHEA:22584]
  Fe-coproporphyrin III + 2 H(+) = coproporphyrin III + Fe(2+) [RHEA:49572]

Not placed at a step:
Other members. Genes: DVT68_18150 (A0A370K3Q6)

Pathway: protoheme biosynthesis (porphyrin-containing compound metabolism) in Dyella solisilvae.
